Organism: Brachypodium distachyon
Source: MapMan bin assignment (PLAZA 5.0)

Genes assigned to this bin (1):
- LOC100826504 (serine/threonine-protein kinase GRIK1)

MapMan bin: Protein modification > phosphorylation > CAMK protein kinase superfamily > protein kinase (GRIK)
Identifier: 18.4.5.9
Parent bin: Protein modification > phosphorylation > CAMK protein kinase superfamily
